Pathway: Glycerolipid metabolism - Selenomonas timonae
KEGG pathway stim00561
Organism: Selenomonas timonae (Prokaryotes > Bacteria > other Bacillota > Selenomonas)
Genes are placed on KEGG's reference pathway by orthology. The organism may not use every step.
Only part of this genome's gene assignments is listed here.
Class: Metabolism > Lipid metabolism

Reactions
* Acyl phosphate + sn-Glycerol 3-phosphate => 1-Acyl-sn-glycerol 3-phosphate. Acyl phosphate + sn-Glycerol 3-phosphate <=> 1-Acyl-sn-glycerol 3-phosphate + Orthophosphate (R12241, EC 2.3.1.275). Catalysed by acyl phosphate:glycerol-3-phosphate acyltransferase: plsY (H1B31_09520).
* Glycerone => Glycerone phosphate. Phosphoenolpyruvate + Glycerone <=> Pyruvate + Glycerone phosphate (R01012, EC 2.7.1.121). Catalysed by phosphoenolpyruvate---glycerone phosphotransferase subunit DhaL: dhaL (H1B31_00925).
* Acyl-[acyl-carrier protein] => Acyl phosphate. Acyl-[acyl-carrier protein] + Orthophosphate <=> Acyl phosphate + Acyl-carrier protein (R12240, EC 2.3.1.274). Catalysed by phosphate acyltransferase: plsX (H1B31_09970).
